Gut microbiome atlas model msp_0563: Histidine metabolism
Organism: unclassified Lachnospiraceae (metagenomic species pangenome msp_0563)
9 reactions.
The model file names no subsystems; reactions are grouped by the subsystem or pathway that their identifiers have in BiGG, VMH, KEGG or MetaCyc, so a group may be only a fragment of its pathway.

reaction | equation | compartment | EC | gene rule | PMID
1-(5-Phospho-D-ribosyl)-ATP:pyrophosphate phosphoribosyl-transferase | ATP + PRPP => PPi + Phosphoribosyl-ATP | cytosol | 2.4.2.17 | - | -
Phosphoribosyl-ATP pyrophosphohydrolase | H2O + Phosphoribosyl-ATP => PPi + Phosphoribosyl-AMP | cytosol | 3.6.1.31 | - | -
1-(5-phospho-D-ribosyl)-AMP 1,6-hydrolase | H2O + Phosphoribosyl-AMP <=> phosphoribosylformiminoaicar-phosphate | cytosol | 3.5.4.19 | - | -
N-(5'-Phospho-D-ribosylformimino)-5-amino-1- | phosphoribosylformiminoaicar-phosphate <=> phosphoribulosylformimino-AICAR-phosphate | cytosol | 5.3.1.16 | - | -
Imidazole-glycerol-3-phosphate synthase | L-Glutamine + phosphoribulosylformimino-AICAR-phosphate => L-Glutamate + H+ + D-erythro-imidazol-glycerol-phosphate + AICAR | cytosol | 2.4.2.-, 4.1.3.-, 4.3.2.10 | - | -
5-Amino-2-oxopentanoate:2-oxoglutarate aminotransferase | 2-Oxoglutarate + L-histidinol-phosphate <=> L-Glutamate + imidazole acetol-phosphate | cytosol | 2.6.1.9 | - | -
D-erythro-1-(Imidazol-4-yl)glycerol 3-phosphate hydro-lyase | D-erythro-imidazol-glycerol-phosphate => H2O + imidazole acetol-phosphate | cytosol | 4.2.1.19 | - | -
L-Histidinol-phosphate phosphohydrolase | H2O + L-histidinol-phosphate => Phosphate + H+ + L-Histidinol | cytosol | 3.1.3.15 | - | -
Imidazole acetaldehyde:NAD+ oxidoreductase | H2O + NAD + Imidazole acetaldehyde => NADH + 2 H+ + 4-Imidazoleacetate | cytosol | 1.2.1.3 | - | -